# Redox homeostasis > glutathione-based redox regulation

Organism: Miscanthus sinensis
Source: MapMan bin assignment (PLAZA 5.0)

Redox homeostasis > glutathione-based redox regulation > glutathione biosynthesis (7):
Misin09G194600, Misin14G081800, Misin14G103700, Misin15G101700, Misin15G123100, Misin16G041700, Misin17G033400

Redox homeostasis > glutathione-based redox regulation > glutathione degradation (8):
Misin16G030600, Misin01G304900, Misin14G096300, Misin08G125500, Misin11G101100, Misin07G338600, Misin12G097600, Misin15G115700

Redox homeostasis > glutathione-based redox regulation > glutathione S-transferase activities (166):
Misin04G266200, Misin02G286300, Misin14G075300, MisinT364200, Misin05G392300, Misin01G493300, Misin01G300800, Misin09G001600, Misin05G392200, Misin01G300700, Misin19G166900, Misin01G301100, Misin17G063400, MisinT481500, Misin01G301000, Misin19G053900, Misin10G152700, Misin02G293000, Misin02G293300, MisinT481200, Misin06G228000, Misin06G228100, Misin02G386600, Misin18G170000, Misin15G091500,
MisinT364300, Misin17G063100, Misin02G286000, Misin02G292300, Misin05G280300, Misin05G392400, Misin02G293100, Misin02G386400, Misin02G290700, MisinT416200, Misin09G165600, Misin02G292900, MisinT028000, Misin06G228200, Misin09G124500, Misin01G493200, Misin17G063200, Misin02G256200, Misin08G169700, Misin05G392100, Misin01G226600, Misin17G063300, Misin06G148700, Misin02G292500, Misin02G292400,
Misin02G286100, Misin09G086600, Misin01G300500, Misin02G042400, Misin08G169600, Misin01G393100, Misin16G118000, MisinT439900, Misin11G082700, MisinT203800, Misin02G282400, MisinT404400, Misin02G042500, Misin04G029200, Misin05G156300, Misin01G393400, Misin04G029000, MisinT404500, Misin01G393600, Misin05G166600, Misin17G048300, Misin05G156600, Misin01G493000, Misin02G218800, Misin04G213300,
MisinT229500, MisinT127200, Misin06G400600, Misin06G227900, Misin16G021800, Misin11G213200, Misin09G124300, Misin02G292200, Misin16G140000, Misin02G290800, Misin05G308500, Misin10G175600, Misin03G058600, Misin06G148300, Misin04G035500, Misin02G290600, Misin17G140900, Misin06G148100, MisinT258000, Misin16G054800, Misin06G401100, Misin16G032700, Misin09G086700, Misin07G367300, Misin01G301200,
Misin01G300900, Misin12G084700, Misin05G155800, Misin01G300200, Misin07G191300, Misin06G148800, MisinT481100, Misin04G028900, Misin01G293500, Misin01G300000, Misin10G175800, Misin02G292600, Misin17G049000, Misin01G300100, Misin06G401700, Misin05G156400, Misin10G066300, Misin01G299900, Misin06G401000, Misin01G134600, Misin06G367700, Misin06G148200, Misin02G414500, Misin02G292700, Misin02G286600,
Misin01G300400, Misin02G042300, MisinT404300, Misin17G049300, Misin01G260100, MisinT013700, Misin06G271600, Misin13G134300, Misin06G400800, Misin01G300600, Misin02G282300, Misin17G049100, Misin15G091300, Misin02G292800, Misin17G048600, Misin05G392700, Misin03G143700, Misin01G393200, Misin05G392500, Misin17G048900, Misin05G175800, Misin06G401500, Misin10G176700, Misin14G075100, Misin11G213100,
Misin07G156900, Misin19G167000, Misin06G400500, Misin01G301300, Misin06G400400, Misin02G286200, Misin05G175600, Misin05G392000, Misin01G058500, Misin01G020600, Misin06G400900, Misin02G132900, Misin06G161900, Misin10G010900, Misin02G293200, Misin01G300300

Identifier: 10.3
Parent bin: Redox homeostasis
Child terms with annotated genes: Redox homeostasis > glutathione-based redox regulation > glutathione biosynthesis (7); Redox homeostasis > glutathione-based redox regulation > glutathione degradation (8); Redox homeostasis > glutathione-based redox regulation > glutathione S-transferase activities (166)
